Organism: Illadopsis cleaveri. Proteins placed by automatic annotation (unreviewed entries).

Sub-pathway: acetoacetyl-CoA from succinyl-CoA
Step 1 of 1: 3-oxoacid CoA-transferase (EC 2.8.3.5). Genes: Oxct1 (ILLCLE_R04336, A0A7L1C767)
  a 3-oxo acid + succinyl-CoA = a 3-oxoacyl-CoA + succinate [RHEA:24564]
  acetoacetate + succinyl-CoA = acetoacetyl-CoA + succinate [RHEA:25480]

Pathway: succinyl-CoA degradation (ketone metabolism) in Illadopsis cleaveri.
